Organism: Ascosphaera apis ARSEF 7405. Proteins placed by automatic annotation (unreviewed entries).

Sub-pathway: S-adenosyl-L-methionine from L-methionine
Step 1 of 1: methionine adenosyltransferase (EC 2.5.1.6). Genes: AAP_05643 (A0A166N308)
  L-methionine + ATP + H2O = S-adenosyl-L-methionine + phosphate + diphosphate [RHEA:21080]

Pathway: S-adenosyl-L-methionine biosynthesis (amino-acid biosynthesis) in Ascosphaera apis ARSEF 7405.
